Biotin metabolism - Comamonas piscis
KEGG pathway cpis00780
Organism: Comamonas piscis (Prokaryotes > Bacteria > Betaproteobacteria > Comamonas)
The steps and any description are KEGG's general ones. This genome's genes are matched to them by orthology.
Only part of this genome's gene assignments is listed here.
Class: Metabolism > Metabolism of cofactors and vitamins

## Pimeloyl-ACP biosynthesis, BioC-BioH pathway, malonyl-ACP => pimeloyl-ACP (module M00572, partly present)
1. Malonyl-[acyl-carrier protein] => Malonyl-[acp] methyl ester. Reaction R09543.
2. Malonyl-[acp] methyl ester => 3-Ketoglutaryl-[acp] methyl ester. Malonyl-[acp] methyl ester + Malonyl-[acyl-carrier protein] <=> 3-Ketoglutaryl-[acp] methyl ester + CO2 + Acyl-carrier protein (R10115, EC 2.3.1.41). Catalysed by 3-oxoacyl-[acyl-carrier-protein] synthase I: fabB (HS961_05315).
3. 3-Ketoglutaryl-[acp] methyl ester => 3-Hydroxyglutaryl-[acp] methyl ester. 3-Ketoglutaryl-[acp] methyl ester + NADPH + H+ <=> 3-Hydroxyglutaryl-[acp] methyl ester + NADP+ (R10116, EC 1.1.1.100). Catalysed by 3-oxoacyl-[acyl-carrier protein] reductase: HS961_19235, HS961_21550.
4. 3-Hydroxyglutaryl-[acp] methyl ester => Enoylglutaryl-[acp] methyl ester. Reaction R10117.
5. Enoylglutaryl-[acp] methyl ester => Glutaryl-[acp] methyl ester. Enoylglutaryl-[acp] methyl ester + NADPH + H+ <=> Glutaryl-[acp] methyl ester + NADP+ (R10118, EC 1.3.1.10). Catalysed by enoyl-[acyl-carrier protein] reductase I: fabI (HS961_15765).
6. Glutaryl-[acp] methyl ester => 3-Ketopimeloyl-[acp] methyl ester. Glutaryl-[acp] methyl ester + Malonyl-[acyl-carrier protein] <=> 3-Ketopimeloyl-[acp] methyl ester + CO2 + Acyl-carrier protein (R10119, EC 2.3.1.41). Catalysed by 3-oxoacyl-[acyl-carrier-protein] synthase I: fabB.
7. 3-Ketopimeloyl-[acp] methyl ester => 3-Hydroxypimeloyl-[acp] methyl ester. 3-Ketopimeloyl-[acp] methyl ester + NADPH + H+ <=> 3-Hydroxypimeloyl-[acp] methyl ester + NADP+ (R10120, EC 1.1.1.100). Catalysed by 3-oxoacyl-[acyl-carrier protein] reductase: HS961_19235, HS961_21550.
8. 3-Hydroxypimeloyl-[acp] methyl ester => Enoylpimeloyl-[acp] methyl ester. Reaction R10121.
9. Enoylpimeloyl-[acp] methyl ester => Pimeloyl-[acyl-carrier protein] methyl ester. Enoylpimeloyl-[acp] methyl ester + NADPH + H+ <=> Pimeloyl-[acyl-carrier protein] methyl ester + NADP+ (R10122, EC 1.3.1.10). Catalysed by enoyl-[acyl-carrier protein] reductase I: fabI.
10. Pimeloyl-[acyl-carrier protein] methyl ester => Pimeloyl-[acyl-carrier protein]. Reaction R09725.

## Further reactions
* Dethiobiotin => Biotin. Dethiobiotin + Sulfur donor + 2 S-Adenosyl-L-methionine + 2 e- + 2 H+ <=> Biotin + 2 L-Methionine + 2 5'-Deoxyadenosine (R01078, EC 2.8.1.6). Catalysed by biotin synthase: bioB (HS961_14065).
